# alpha-Linolenic acid metabolism - Nocardiopsis eucommiae
KEGG pathway nec00592
Organism: Nocardiopsis eucommiae (Prokaryotes > Bacteria > Actinomycetota > Nocardiopsis)
The steps and any description are KEGG's general ones. This genome's genes are matched to them by orthology.
Class: Metabolism > Lipid metabolism

[Reactions]
OPC8-CoA => trans-2-Enoyl-OPC8-CoA. OPC8-CoA + FAD <=> trans-2-Enoyl-OPC8-CoA + FADH2 (R07888, EC 1.3.3.6). Catalysed by acyl-CoA oxidase: KGD82_08565.
OPC6-CoA => trans-2-Enoyl-OPC6-CoA. OPC6-CoA + FAD <=> trans-2-Enoyl-OPC6-CoA + FADH2 (R07892, EC 1.3.3.6). Catalysed by acyl-CoA oxidase: KGD82_08565.
OPC4-CoA => trans-2-Enoyl-OPC4-CoA. OPC4-CoA + FAD <=> trans-2-Enoyl-OPC4-CoA + FADH2 (R07896, EC 1.3.3.6). Catalysed by acyl-CoA oxidase: KGD82_08565.

[Compounds on the reference map, across all species]
Phosphatidylcholine; (9S,13S,15Z)-12-Oxophyto-10,15-dienoate; (9Z,15Z)-(13S)-12,13-Epoxyoctadeca-9,11,15-trienoic acid; (9S,13S,15Z)-12-Oxo-10,11-dihydrophyto-15-enoate; 13(S)-HPOT; (9Z,12Z,15Z)-Octadecatrienoic acid; (-)-Jasmonic acid; 3-Hexenol; Methyl jasmonate; Stearidonic acid; Traumatic acid; Traumatin; 3-Hexenal; 12-Oxo-9(Z)-dodecenoic acid; 13(S)-HOT; (+)-7-Isojasmonic acid; (+)-7-Isomethyljasmonate; Etherolenic acid; Colnelenic acid; 9(S)-HPOT; 9-Oxononanoic acid; 3,6-Nonadienal; 9,10-EOT; 10-OPDA; 9(S)-HOT; OPC8-CoA; trans-2-Enoyl-OPC8-CoA; 3-Oxo-OPC8-CoA; OPC6-CoA; trans-2-Enoyl-OPC6-CoA; 3-Oxo-OPC6-CoA; OPC4-CoA; trans-2-Enoyl-OPC4-CoA; 3-Oxo-OPC4-CoA; (+)-7-Isojasmonic acid CoA; 2(R)-HPOT; 2(R)-HOT; Heptadecatrienal; Norlinolenic acid; Volicitin; 17-Hydroxylinolenic acid; (3Z)-Hex-3-en-1-yl acetate; 9-Hydroxy-12-oxo-10(E),15(Z)-octadecadienoic acid; 9-Hydroxy-12-oxo-15(Z)-octadecenoic acid
